S-Adenosyl-L-Methionine Biosynthesis (SMP0441141)

Organism: Methylibium sp. Pch-M
Category: Metabolite Pathway / Metabolic
Propagated by homology from SMP0000857

Reactions among these elements
1. S-Adenosylmethionine + Hydrogen Ion => Carbon dioxide + S-Adenosylmethioninamine; catalyst: adenosylmethionine decarboxylase

Proteins
Amino acid ABC transporter permease; ABC transporter

Genes in the diagram
speD, speE, C1M51_07720, C1M51_04195, flhF, C1M51_11365, C1M51_08670, C1M51_14325

Compounds and other labels in the diagram
5'-S-methyl-5'-thioadenosine; 5-Methylthioribose; ABC Transporter; Acetyl-CoA; Adenine; Adenosine diphosphate; Adenosine triphosphate; Carbon dioxide; Coenzyme A; Hydrogen Ion; L-Methionine; Magnesium; N8-Acetylspermidine; Phosphate; Protein; Putrescine; Pyridoxal; Pyrophosphate; Pyruvic acid; S-Adenosylmethioninamine; S-Adenosylmethionine; Spermidine; Water

Description
S-adenosyl-L-methionine biosynthesis(SAM) is synthesized in the cytosol of the cell from L-methionine and ATP. This reaction is catalyzed by methionine adenosyltransferase. L methione is taken up from the environment through a complex reaction coupled transport and then proceeds too synthesize the s adenosylmethionine through a adenosylmethionine synthase. S-adenosylmethionine then interacts with a hydrogen ion through an adenosylmethionine decarboxylase resulting in a carbon dioxide and a S-adenosyl 3-methioninamine. This compound interacts with a putrescine through a spermidine synthase resulting in a spermidine, a hydrogen ion and a S-methyl-5'-thioadenosine. The latter compound is degraded by interacting with a water molecule through a 5' methylthioadenosine nucleosidase resulting in an adenine and a S-methylthioribose which is then release into the environment